Organism: Oryza sativa ssp. japonica
Source: MapMan bin assignment (PLAZA 5.0)

Beta-1,3-galactosidase (2):
- LOC4324837 (uncharacterized LOC4324837)
- LOC4352047 (uncharacterized LOC4352047)

MapMan bin: Cell wall organisation > hemicellulose > arabinogalactan > modification
Identifier: 21.2.5.2
Parent bin: Cell wall organisation > hemicellulose > arabinogalactan
Child terms with annotated genes: Cell wall organisation > hemicellulose > arabinogalactan > modification > beta-1,3-galactosidase (GH43) (2)
